DNA damage response > nucleotide excision repair (NER) > multi-functional TFIIh complex > core module > subunit TFB4
Quercus lobata, MapMan bin assignment (PLAZA 5.0)

Identifier: 14.6.3.2.6
Parent bin: DNA damage response > nucleotide excision repair (NER) > multi-functional TFIIh complex > core module

Genes assigned to this bin (2):
- LOC115959730 (general transcription and DNA repair factor IIH subunit TFB4-like)
- QL09p036498
